RNA processing > mRNA sequestration > mRNA endoribonuclease (G3BP)
Solanum tuberosum, MapMan bin assignment (PLAZA 5.0)

Identifier: 16.8.1
Parent bin: RNA processing > mRNA sequestration

Genes assigned to this bin (7):
- LOC102580874 (putative G3BP-like protein)
- LOC102582243 (putative G3BP-like protein)
- LOC102583564 (ras GTPase-activating protein-binding protein 2-like)
- LOC102594129 (putative G3BP-like protein)
- LOC102605415 (uncharacterized LOC102605415)
- PGSC0003DMG400020647
- PGSC0003DMG400027944
